Pathway: Thiamine metabolism - Cyprinodon variegatus (sheepshead minnow)
KEGG pathway cvg00730
Organism: Cyprinodon variegatus (sheepshead minnow) (Eukaryotes > Animals > Fishes > other Teleostei)
The steps and any description are KEGG's general ones. This genome's genes are matched to them by orthology.
Class: Metabolism > Metabolism of cofactors and vitamins

Reactions:
- Thiamin monophosphate => Thiamine. Thiamin monophosphate + H2O <=> Thiamine + Orthophosphate (R02135, EC 3.1.3.1, 3.1.3.2). Catalysed by alkaline phosphatase: alpi.2 (107083667), alpi.1 (107083698), alpl (107085156), 107099344; low molecular weight phosphotyrosine protein phosphatase: acp1 (107082834).
- Thiamine => Thiamin diphosphate. ATP + Thiamine <=> AMP + Thiamin diphosphate (R00619, EC 2.7.6.2). Catalysed by thiamine pyrophosphokinase: tpk1 (107093943).
- Thiamin diphosphate => Thiamin monophosphate. Thiamin diphosphate + H2O <=> Thiamin monophosphate + Orthophosphate (R00615, EC 3.6.1.15). Catalysed by nucleoside-triphosphatase: ntpcr (107087808).
- Thiamin triphosphate => Thiamin diphosphate. Thiamin triphosphate + H2O <=> Thiamin diphosphate + Orthophosphate (R00618, EC 3.6.1.28). Catalysed by thiamine-triphosphatase: thtpa (107095243).
- Thiamin diphosphate => Thiamin triphosphate. Thiamin diphosphate + ADP <=> Thiamin triphosphate + AMP (R11319, EC 2.7.4.3). Catalysed by adenylate kinase: ak4 (107087216), ak5 (107089976), ak2 (107090167), 107094546, ak7b (107095228), ak1 (107095733), ak8 (107097914).
- [Enzyme]-cysteine + L-Cysteine => [Enzyme]-S-sulfanylcysteine. [Enzyme]-cysteine + L-Cysteine <=> [Enzyme]-S-sulfanylcysteine + L-Alanine (R07460, EC 2.8.1.7). Catalysed by cysteine desulfurase: nfs1 (107093184).
